# Sphingolipid metabolism - Cyclopterus lumpus (lumpfish)
KEGG pathway clum00600
Organism: Cyclopterus lumpus (lumpfish) (Eukaryotes > Animals > Fishes > other Teleostei)
Genes are placed on KEGG's reference pathway by orthology. The organism may not use every step.
Class: Metabolism > Lipid metabolism

Sphingosine biosynthesis (module M00099, complete in this genome):
1) Palmitoyl-CoA => 3-Dehydrosphinganine. Palmitoyl-CoA + L-Serine <=> 3-Dehydrosphinganine + CoA + CO2 (R01281, EC 2.3.1.50). Catalysed by serine palmitoyltransferase: sptlc2b (117727108), sptlc1 (117740709), sptlc3 (117744173), 117751421.
2) 3-Dehydrosphinganine => Sphinganine. Sphinganine + NADP+ <=> 3-Dehydrosphinganine + NADPH + H+ (R02978, EC 1.1.1.102). Catalysed by 3-dehydrosphinganine reductase: kdsr (117746737).
3) Sphinganine => Dihydroceramide. Acyl-CoA + Sphinganine <=> CoA + Dihydroceramide (R06517, EC 2.3.1.291, 2.3.1.297, 2.3.1.298, 2.3.1.299). Catalysed by sphingoid base N-stearoyltransferase: cers1 (117729965); sphingoid base N-palmitoyltransferase: cers5 (117731072), cers6 (117750098); very-long-chain ceramide synthase: 117729713, cers2a (117738573), cers2b (117745282), 117745921; very-long-chain ceramide synthase / ultra-long-chain ceramide synthase: cers3a (117728780).
4) Dihydroceramide => N-Acylsphingosine. Dihydroceramide + 2 Ferrocytochrome b5 + Oxygen + 2 H+ <=> N-Acylsphingosine + 2 Ferricytochrome b5 + 2 H2O (R06519, EC 1.14.19.17). Catalysed by sphingolipid 4-desaturase/C4-monooxygenase: 117725322, degs2 (117725465), degs1 (117744458).
5) N-Acylsphingosine => Sphingosine. N-Acylsphingosine + H2O <=> Fatty acid + Sphingosine (R01494, EC 3.5.1.23). Catalysed by alkaline ceramidase: acer1 (117729474), acer2 (117736163); acid ceramidase: asah1b (117737830); neutral ceramidase: asah2 (117749150).

Lactosylceramide biosynthesis (module M00066, complete in this genome):
1) N-Acylsphingosine => Glucosylceramide. UDP-glucose + N-Acylsphingosine <=> UDP + Glucosylceramide (R01497, EC 2.4.1.80). Catalysed by ceramide glucosyltransferase: ugcg (117740838).
2) Glucosylceramide => Lactosylceramide. Glucosylceramide + UDP-alpha-D-galactose <=> Lactosylceramide + UDP (R03354, EC 2.4.1.274). Catalysed by beta-1,4-galactosyltransferase 6: b4galt6 (117729291); beta-1,4-galactosyltransferase 5: b4galt5 (117733725).

Sulfoglycolipids biosynthesis, ceramide/1-alkyl-2-acylglycerol => sulfatide/seminolipid (module M00067, complete in this genome):
1) N-Acylsphingosine => Galactosylceramide. UDP-alpha-D-galactose + N-Acylsphingosine <=> UDP + Galactosylceramide (R01500, EC 2.4.1.47). Catalysed by ceramide galactosyltransferase: ugt8 (117739477).
2) Galactosylceramide => Sulfatide. 3'-Phosphoadenylyl sulfate + Galactosylceramide <=> Adenosine 3',5'-bisphosphate + Sulfatide (R04017, EC 2.8.2.11). Catalysed by galactosylceramide sulfotransferase: gal3st1a (117736663), 117739520, gal3st1b (117740290).
3) New starting compound: 1-Alkyl-2-acylglycerol => Galactosyl-1-alkyl-2-acylglycerol. 1-Alkyl-2-acylglycerol + UDP-alpha-D-galactose <=> Galactosyl-1-alkyl-2-acylglycerol + UDP (R10804, EC 2.4.1.47). Catalysed by ceramide galactosyltransferase: ugt8.
4) Galactosyl-1-alkyl-2-acylglycerol => Seminolipid. 3'-Phosphoadenylyl sulfate + Galactosyl-1-alkyl-2-acylglycerol <=> Adenosine 3',5'-bisphosphate + Seminolipid (R10805, EC 2.8.2.11). Catalysed by galactosylceramide sulfotransferase: gal3st1a, 117739520, gal3st1b.

Further reactions:
- Sphingosine 1-phosphate => Ethanolamine phosphate. Sphingosine 1-phosphate <=> Ethanolamine phosphate + Hexadecenal (R06516, EC 4.1.2.27). Catalysed by sphinganine-1-phosphate aldolase: sgpl1 (117743691).
- Dihydroceramide => Sphinganine. Dihydroceramide + H2O <=> Fatty acid + Sphinganine (R06518, EC 3.5.1.23). Catalysed by acid ceramidase: asah1b; neutral ceramidase: asah2.
- Sphinganine 1-phosphate => Ethanolamine phosphate. Sphinganine 1-phosphate <=> Ethanolamine phosphate + Hexadecanal (R02464, EC 4.1.2.27). Catalysed by sphinganine-1-phosphate aldolase: sgpl1.
- Sphinganine 1-phosphate => Sphinganine. Sphinganine 1-phosphate + H2O <=> Sphinganine + Orthophosphate (R06520, EC 3.1.3.4). Catalysed by phospholipid phosphatase: plpp3 (117729208), plpp2b (117730172), 117733317, ppap2d (117735318), 117736666, plpp1a (117740340), 117746779, plpp2a (117751333); sphingosine-1-phosphate phosphatase 1: 117727564, sgpp1 (117751193); sphingosine-1-phosphate phosphotase 2: sgpp2 (117741548).
- Phytoceramide => Phytosphingosine. Phytoceramide + H2O <=> Fatty acid + Phytosphingosine (R06528, EC 3.5.1.23). Catalysed by acid ceramidase: asah1b; neutral ceramidase: asah2.
- N-Acylsphingosine => Ceramide 1-phosphate. ATP + N-Acylsphingosine <=> ADP + Ceramide 1-phosphate (R01495, EC 2.7.1.138). Catalysed by ceramide kinase: cerk (117726271), 117732881, zgc:158263 (117734146).
- Ceramide 1-phosphate => N-Acylsphingosine. Ceramide 1-phosphate + H2O <=> N-Acylsphingosine + Orthophosphate (R06522, EC 3.1.3.4). Catalysed by phospholipid phosphatase: plpp3, plpp2b, 117733317, ppap2d, 117736666, plpp1a, 117746779, plpp2a; sphingosine-1-phosphate phosphatase 1: 117727564, sgpp1; sphingosine-1-phosphate phosphotase 2: sgpp2.
- Galactosylceramide => N-Acylsphingosine. Galactosylceramide + H2O <=> D-Galactose + N-Acylsphingosine (R03617, EC 3.2.1.46). Catalysed by galactosylceramidase: galcb (117751495).
- Sphingomyelin => N-Acylsphingosine. Sphingomyelin + H2O <=> N-Acylsphingosine + Choline phosphate (R02541, EC 3.1.4.12). Catalysed by sphingomyelin phosphodiesterase: smpd1 (117743060); sphingomyelin phosphodiesterase 2: smpd2b (117730394); sphingomyelin phosphodiesterase 3: smpd3 (117731706), smpd5 (117745714); sphingomyelin phosphodiesterase 4: smpd4 (117730611); ectonucleotide pyrophosphatase/phosphodiesterase family member 7: 117734710, zgc:153896 (117745620), enpp7.2 (117749063).
- N-Acylsphingosine <=> Sphingomyelin. N-Acylsphingosine + Phosphatidylcholine <=> Sphingomyelin + 1,2-Diacyl-sn-glycerol (R08969, EC 2.7.8.27). Catalysed by sphingomyelin synthase / ceramide phosphoethanolamine synthase / phosphatidylethanolamine phospholipase C: sgms2a (117734826), zgc:91976 (117743933), sgms2b (117747947).
- N-Acylsphingosine => Ceramide phosphoethanolamine. Phosphatidylethanolamine + N-Acylsphingosine <=> Ceramide phosphoethanolamine + 1,2-Diacyl-sn-glycerol (R13541, EC 2.7.8.48). Catalysed by sphingomyelin synthase / ceramide phosphoethanolamine synthase / phosphatidylethanolamine phospholipase C: sgms2a, zgc:91976, sgms2b; ceramide phosphoethanolamine synthase / phosphatidylethanolamine phospholipase C: 117744439, 117748997.
- Digalactosylceramide => Galactosylceramide. Digalactosylceramide + H2O <=> Galactosylceramide + D-Galactose (R04019, EC 3.2.1.22). Catalysed by alpha-galactosidase: gla (117737144).
- Sulfatide => Galactosylceramide. Sulfatide + H2O <=> Galactosylceramide + Sulfate (R04856, EC 3.1.6.8). Catalysed by arylsulfatase A: arsa (117732032).
- Digalactosylceramide => Digalactosylceramide sulfate. 3'-Phosphoadenylyl sulfate + Digalactosylceramide <=> Adenosine 3',5'-bisphosphate + Digalactosylceramide sulfate (R05105, EC 2.8.2.11). Catalysed by galactosylceramide sulfotransferase: gal3st1a, 117739520, gal3st1b.
- Sphingosine => N-Acylsphingosine. Acyl-CoA + Sphingosine <=> CoA + N-Acylsphingosine (R01496, EC 2.3.1.291, 2.3.1.297, 2.3.1.298, 2.3.1.299). Catalysed by sphingoid base N-stearoyltransferase: cers1; sphingoid base N-palmitoyltransferase: cers5, cers6; very-long-chain ceramide synthase: 117729713, cers2a, cers2b, 117745921; very-long-chain ceramide synthase / ultra-long-chain ceramide synthase: cers3a.
- Sphingosine => Psychosine. UDP-alpha-D-galactose + Sphingosine <=> UDP + Psychosine (R01928, EC 2.4.1.47). Catalysed by ceramide galactosyltransferase: ugt8.
- Psychosine => Sphingosine. Psychosine + H2O <=> D-Galactose + Sphingosine (R13179, EC 3.2.1.46). Catalysed by galactosylceramidase: galcb.
- Glucosylceramide => N-Acylsphingosine. Glucosylceramide + H2O <=> D-Glucose + N-Acylsphingosine (R01498, EC 3.2.1.45). Catalysed by glucosylceramidase: gba1 (117745013); non-lysosomal glucosylceramidase: gba2 (117747651).
- Lactosylceramide => Glucosylceramide. Lactosylceramide + H2O <=> Glucosylceramide + D-Galactose (R03355, EC 3.2.1.23). Catalysed by beta-galactosidase: glb1 (117737912).
- Lactosylceramide => Lactosylceramide sulfate. 3'-Phosphoadenylyl sulfate + Lactosylceramide <=> Adenosine 3',5'-bisphosphate + Lactosylceramide sulfate (R12960, EC 2.8.2.11). Catalysed by galactosylceramide sulfotransferase: gal3st1a, 117739520, gal3st1b.
- Lactosylceramide sulfate => Lactosylceramide. Lactosylceramide sulfate + H2O <=> Lactosylceramide + Sulfate (R12961, EC 3.1.6.8). Catalysed by arylsulfatase A: arsa.
- Lactosylceramide sulfate => Gangliotriaosylceramide-II3 sulfate. UDP-N-acetyl-D-galactosamine + Lactosylceramide sulfate <=> UDP + Gangliotriaosylceramide-II3 sulfate (R12962, EC 2.4.1.92). Catalysed by (N-Acetylneuraminyl)-galactosylglucosylceramide N-acetylgalactosaminyltransferase: b4galnt1b (117731019), b4galnt1a (117734202).
- Gangliotriaosylceramide-II3 sulfate => Lactosylceramide sulfate. Gangliotriaosylceramide-II3 sulfate + H2O <=> Lactosylceramide sulfate + N-Acetyl-D-galactosamine (R12963, EC 3.2.1.52). Catalysed by hexosaminidase: hexa (117732341), 117740801.
- Sphingosine 1-phosphate => Sphingosine. Sphingosine 1-phosphate + H2O <=> Sphingosine + Orthophosphate (R06521, EC 3.1.3.4). Catalysed by phospholipid phosphatase: plpp3, plpp2b, 117733317, ppap2d, 117736666, plpp1a, 117746779, plpp2a; sphingosine-1-phosphate phosphatase 1: 117727564, sgpp1; sphingosine-1-phosphate phosphotase 2: sgpp2.
- GM4 => Galactosylceramide. Galactosylceramide + N-Acetylneuraminate <=> GM4 + H2O (R04018, EC 3.2.1.18). Catalysed by sialidase-1: neu1 (117739407); sialidase-2/3/4: 117742497.
- Globoside => alpha-D-Galactosyl-(1->4)-beta-D-galactosyl-(1->4)-beta-D-glucosyl-(1<->1)-ceramide. alpha-D-Galactosyl-(1->4)-beta-D-galactosyl-(1->4)-beta-D-glucosyl-(1<->1)-ceramide + N-Acetyl-D-galactosamine <=> Globoside + H2O (R04184, EC 3.2.1.52). Catalysed by hexosaminidase: hexa, 117740801.
- alpha-D-Galactosyl-(1->4)-beta-D-galactosyl-(1->4)-beta-D-glucosyl-(1<->1)-ceramide => Lactosylceramide. alpha-D-Galactosyl-(1->4)-beta-D-galactosyl-(1->4)-beta-D-glucosyl-(1<->1)-ceramide + H2O <=> D-Galactose + Lactosylceramide (R03618, EC 3.2.1.22). Catalysed by alpha-galactosidase: gla.
- D-Galactosyl-N-acetyl-D-galactosaminyl-(N-acetylneuraminyl)-D-galactosyl-D-glucosylceramide => N-Acetyl-D-galactosaminyl-(N-acetylneuraminyl)-D-galactosyl-D-glucosylceramide. D-Galactosyl-N-acetyl-D-galactosaminyl-(N-acetylneuraminyl)-D-galactosyl-D-glucosylceramide + H2O <=> N-Acetyl-D-galactosaminyl-(N-acetylneuraminyl)-D-galactosyl-D-glucosylceramide + D-Galactose (R04633, EC 3.2.1.23). Catalysed by beta-galactosidase: glb1.
- N-Acetyl-D-galactosaminyl-(N-acetylneuraminyl)-D-galactosyl-D-glucosylceramide => GM3. N-Acetyl-D-galactosaminyl-(N-acetylneuraminyl)-D-galactosyl-D-glucosylceramide + H2O <=> GM3 + N-Acetyl-D-galactosamine (R04586, EC 3.2.1.52). Catalysed by hexosaminidase: hexa, 117740801.
- GM3 => Lactosylceramide. Lactosylceramide + N-Acetylneuraminate <=> GM3 + H2O (R03491, EC 3.2.1.18). Catalysed by sialidase-1: neu1; sialidase-2/3/4: 117742497.
- GA1 => GA2. GA1 + H2O <=> GA2 + D-Galactose (R05112, EC 3.2.1.23). Catalysed by beta-galactosidase: glb1.
- GA2 => Lactosylceramide. GA2 + H2O <=> Lactosylceramide + N-Acetyl-D-galactosamine (R03492, EC 3.2.1.52). Catalysed by hexosaminidase: hexa, 117740801.
- D-Glucosylsphingosine => Sphingosine. D-Glucosylsphingosine + H2O <=> D-Glucose + Sphingosine (R13178, EC 3.2.1.45). Catalysed by glucosylceramidase: gba1; non-lysosomal glucosylceramidase: gba2.

Other genes on the map:
- sftpbb (117736234): saposin [K12382]
- sftpba (117740332): saposin [K12382]
- psap (117743807): saposin [K12382]
- gm2a (117737868): ganglioside GM2 activator [K12383]

Modules complete in this genome:
- Lactosylceramide biosynthesis (M00066)
- Sphingosine biosynthesis (M00099)
- Sulfoglycolipids biosynthesis, ceramide/1-alkyl-2-acylglycerol => sulfatide/seminolipid (M00067)
- Ceramide biosynthesis (M00094)
